A KEGG organism pathway
Organism: Battus philenor (pipe-vine swallowtail) (Eukaryotes > Animals > Insects > Lepidoptera)
Genes are placed on KEGG's reference pathway by orthology. The organism may not use every step.

[Interactions and regulation (reference wiring, genes placed by orthology)]
- babo phosphorylates Smox.
- The complex of EndoA + Cbl binds Egfr.
- The complex of lqf + Eps-15 binds Egfr.
- Cbl group (Cbl, Nedd4, elgi, Smurf, Su(dx), 137933729 [MDM2], 137928817 [TRAF6]) ubiquitinates Egfr.
- Src64B phosphorylates 137927118 [CAV3].
- Vps45 binds Rbsn-5.
- Rbsn-5 binds Past1.
- Past1 binds Rip11.
- Rip11 binds Rab11.
- Vps60 binds Vps4.
- Vps4 binds Vta1.
- 137926292 [CHMP7] binds shrb.
- shrb binds ALiX.
- Chmp1 binds the complex of Vps4 + Vta1 and Vps2/CHMP2B.
- Hrs binds Stam.
- Mvb12 binds ALiX.

[Genes]
- Arf51F (137927138): (RefSeq) ADP-ribosylation factor 6 [K07941]
- PIP5K59B (137923102): (RefSeq) uncharacterized protein PIP5K59B isoform X1 [K00889; EC 2.7.1.68]
- Pld (137929044): (RefSeq) phospholipase D1 [K01115; EC 3.1.4.4]
- shi (137929541): (RefSeq) dynamin isoform X1 [K01528; EC 3.6.5.5]
- Chc (137924213): (RefSeq) clathrin heavy chain [K04646]
- AP-2alpha (137933118): (RefSeq) AP-2 complex subunit alpha [K11824]
- AP-2mu (137933187): (RefSeq) AP-2 complex subunit mu [K11826]
- AP-2sigma (137919861): (RefSeq) AP-2 complex subunit sigma [K11827]
- babo (137933460): (RefSeq) TGF-beta receptor type-1 isoform X1 [K04674; EC 2.7.11.30]
- Smox (137923116): (RefSeq) mothers against decapentaplegic homolog 3 [K23605]
- Egfr (137933821): (RefSeq) epidermal growth factor receptor isoform X1 [K04361; EC 2.7.10.1]
- Cbl (137924916): (RefSeq) E3 ubiquitin-protein ligase CBL-B-B isoform X1 [K04707; EC 2.3.2.27]
- EndoA (137923148): (RefSeq) endophilin-A isoform X1 [K11247]
- Amph (137931531): (RefSeq) myc box-dependent-interacting protein 1 [K12562]
- lqf (137931991): (RefSeq) epsin-2 [K12471]
- Eps-15 (137921734): (RefSeq) epidermal growth factor receptor substrate 15-like 1 [K12472]
- Nedd4 (137921808): (RefSeq) E3 ubiquitin-protein ligase Nedd-4 isoform X1 [K10591; EC 2.3.2.26]
- 137933729: E3 ubiquitin-protein ligase Mdm2-like [K06643; EC 2.3.2.27]
- 137928817: TNF receptor-associated factor 6-like isoform X1 [K03175; EC 2.3.2.27]
- elgi (137930982): (RefSeq) E3 ubiquitin-protein ligase NRDP1 isoform X1 [K11981; EC 2.3.2.27]
- Smurf (137932010): (RefSeq) E3 ubiquitin-protein ligase SMURF2 isoform X1 [K04678; EC 2.3.2.26]
- Su(dx) (137922088): (RefSeq) E3 ubiquitin-protein ligase Su(dx) [K05633; EC 2.3.2.26]
- 137918846: low density lipoprotein receptor adapter protein 1-like [K12474]
- Dab (137921298): (RefSeq) protein disabled isoform X1 [K12475]
- Gprk1 (137933609): (RefSeq) G protein-coupled receptor kinase 1 isoform X1 [K00910; EC 2.7.11.15]
- Gprk2 (137925857): (RefSeq) G protein-coupled receptor kinase 2 [K08291; EC 2.7.11.16]
- krz (137927139): (RefSeq) arrestin red cell [K04439]
- 137929625: arrestin homolog [K04439]
- 137929562: actin nucleation-promoting factor WASL-like [K23612]
- Arp2 (137925033): (RefSeq) actin-related protein 2 isoform X1 [K17260]
- Arp3 (137921340): (RefSeq) actin-related protein 3 [K18584]
- Arpc1 (137919464): (RefSeq) actin-related protein 2/3 complex subunit 1A-B [K05757]
- Arpc2 (137918762): (RefSeq) actin-related protein 2/3 complex subunit 2 [K05758]
- Arpc3A (137924168): (RefSeq) actin-related protein 2/3 complex subunit 3 [K05756]
- Arpc4 (137923964): (RefSeq) actin-related protein 2/3 complex subunit 4 [K05755]
- Arpc5 (137922300): (RefSeq) actin-related protein 2/3 complex subunit 5 [K05754]
- 137923843: heat shock protein 68-like [K03283]
- 137924057: heat shock protein 68-like [K03283]
- 137925114: heat shock protein 68-like [K03283]
- 137925162: heat shock protein 68-like [K03283]
- 137925301: heat shock protein 68-like [K03283]
- 137925306: heat shock protein 68-like [K03283]
- Hsc70-4 (137931769): heat shock 70 kDa protein cognate 4 [K03283]
- SWIP (137932757): (RefSeq) WASH complex subunit 4 [K18465]
- Strump (137919436): (RefSeq) WASH complex subunit 5 isoform X1 [K18464]
- 137932471: WASH complex subunit 1-like [K18461]
- CCDC53 (137933002): (RefSeq) WASH complex subunit 3 [K18463]
- cpa (137921467): (RefSeq) F-actin-capping protein subunit alpha [K10364]
- cpb (137918756): (RefSeq) F-actin-capping protein subunit beta [K10365]
- Vps29 (137924231): (RefSeq) vacuolar protein sorting-associated protein 29 [K18467]
- Vps26 (137925036): (RefSeq) vacuolar protein sorting-associated protein 26B-like [K18466]
- Vps35 (137925362): (RefSeq) vacuolar protein sorting-associated protein 35 [K18468]
- Snx3 (137933735): (RefSeq) sorting nexin-12 [K17918]
- Usp8 (137920123): (RefSeq) ubiquitin carboxyl-terminal hydrolase 8 [K11839; EC 3.4.19.12]
- 137931576: STAM-binding protein-like [K11866; EC 3.4.19.12]
- Rab7 (137929428): (RefSeq) ras-related protein Rab-7a [K07897; EC 3.6.5.2]
- Hrs (137932510): (RefSeq) hepatocyte growth factor-regulated tyrosine kinase substrate [K12182]
- Stam (137922246): (RefSeq) signal transducing adapter molecule 1 [K04705]
- TSG101 (137921444): (RefSeq) tumor susceptibility gene 101 protein [K12183]
- Mvb12 (137929694): (RefSeq) multivesicular body subunit 12A [K12186]
- Vps28 (137925433): (RefSeq) vacuolar protein sorting-associated protein 28 homolog [K12184]
- Vsp37A (137922813): (RefSeq) vacuolar protein sorting-associated protein 37A [K12185]
- Vps37B (137924124): (RefSeq) vacuolar protein sorting-associated protein 37C [K12185]
- lsn (137923783): (RefSeq) vacuolar-sorting protein SNF8 [K12188]
- Vps36 (137928770): (RefSeq) vacuolar protein-sorting-associated protein 36 [K12190]
- Vps25 (137926879): (RefSeq) vacuolar protein-sorting-associated protein 25 [K12189]
- Vps20 (137932241): (RefSeq) charged multivesicular body protein 6-A [K12195]
- shrb (137924557): (RefSeq) charged multivesicular body protein 4 [K12194]
- Vps24 (137925940): (RefSeq) charged multivesicular body protein 3 [K12193]
- Vps2 (137923832): (RefSeq) charged multivesicular body protein 2a [K12191]
- CHMP2B (137933602): (RefSeq) charged multivesicular body protein 2b [K12192]
- 137926292: charged multivesicular body protein 7 [K15053]
- Vps4 (137923944): (RefSeq) vacuolar protein sorting-associated protein 4 [K12196]
- Vta1 (137930972): (RefSeq) vacuolar protein sorting-associated protein VTA1 homolog [K12199]
- Chmp1 (137930971): (RefSeq) charged multivesicular body protein 1b [K12197]
- Vps60 (137931638): (RefSeq) charged multivesicular body protein 5 [K12198]
- Ist1 (137930873): (RefSeq) IST1 homolog isoform X1 [K19476]
- ALiX (137923272): (RefSeq) programmed cell death 6-interacting protein [K12200]
- 137921704: maspardin-like [K19367]
- Snx1 (137921437): (RefSeq) sorting nexin-2 [K17917]
- Snx6 (137922683): (RefSeq) sorting nexin-32 [K17920]
- Src64B (137919583): (RefSeq) tyrosine-protein kinase Src64B [K05704; EC 2.7.10.2]
- Rho1 (137921812): (RefSeq) ras-like GTP-binding protein Rho1 isoform X1 [K04513]
- 137927118: caveolin-3-like [K12959]
- Rab5 (137922046): (RefSeq) ras-related protein Rab-5B [K07888]
- Rbpn-5 (137933197): (RefSeq) rab GTPase-binding effector protein 2 isoform X1 [K12480]
- Rbsn-5 (137930503): (RefSeq) rabenosyn-5 [K12481]
- 137927421: protein RUFY3-like isoform X1 [K12482]
- Past1 (137920172): (RefSeq) EH domain-containing protein 3 isoform X1 [K12483]
- Vps45 (137924193): (RefSeq) vacuolar protein sorting-associated protein 45 [K12479]
- 137931647: sorting nexin-4-like [K17919]
- Rab10 (137919386): (RefSeq) ras-related protein Rab-10 [K07903]
- Rab8 (137919786): (RefSeq) ras-related protein Rab-8A [K07901]
- Rab35 (137923991): (RefSeq) ras-related protein Rab-35 [K07876]
- Rab11 (137923300): (RefSeq) ras-related protein Rab-11A [K07904]
- Rip11 (137926772): (RefSeq) rab11 family-interacting protein 2 [K12484]
- Khc (137930118): (RefSeq) kinesin heavy chain [K10396; EC 5.6.1.3]
- nuf (137919298): rab11 family-interacting protein 4A-like isoform X1 [K12485]
- baz (137930354): (RefSeq) partitioning defective 3 homolog isoform X1 [K04237]
- par-6 (137925513): (RefSeq) partitioning defective 6 homolog beta [K06093]
- aPKC (137918632): (RefSeq) atypical protein kinase [K06069; EC 2.7.11.13]

This pathway is Endocytosis - Battus philenor (pipe-vine swallowtail).
KEGG pathway bphi04144
Class: Cellular Processes > Transport and catabolism
